Glycogen metabolism in Sinocyclocheilus anshuiensis

Class: Glycan biosynthesis. Proteins placed by automatic annotation (unreviewed entries).

Other members. Genes: ENSSANG00000003539.1 (A0A671KRA6), LOC107695329 (A0A671KSW0), LOC107702224 (A0A671MVD9), phka1b (A0A671N924), phkb (A0A671Q9S3), LOC107677496 (A0A671R8P6), phka2 (A0A671RYZ5)
